EMBL GEMs Parabacteroides chartae DSM 24967: Murein Recycling
Organism: Parabacteroides chartae DSM 24967
19 reactions and 12 genes.
The model file names no subsystems; reactions are grouped by the subsystem or pathway that their identifiers have in BiGG, VMH, KEGG or MetaCyc, so a group may be only a fragment of its pathway.

- D-Alanyl-D-alanine + H2O -> 2 D-Alanine in the periplasm. D alanine D alanine dipeptidase (EC 3.4.13.22), no gene assigned.
- L-alanine-D-glutamate <-> L-alanine-L-glutamate in the cytosol. L-alanyl-gamma-glutamate epimerase (EC 5.1.1.20), encoded by B5X57_RS09435 [WP_079683454_1].
- L-alanine-L-glutamate + H2O -> L-Alanine + L-Glutamate in the cytosol. L-alanyl-gamma-L-glutamate peptidase (EC 3.4.13.18), encoded by B5X57_RS01620 [WP_068186345_1].
- H2O + Two disacharide linked murein units, pentapeptide crosslinked tetrapeptide (A2pm->D-ala) (middle of chain) -> Two linked disacharide pentapeptide and tetrapeptide murein units (uncrosslinked, middle of chain) in the periplasm. Murein D,D-endopeptidase (murein5px4p) (periplasm), encoded by dacB [WP_079684391_1].
- H2O + Three disacharide linked murein units (tetrapeptide crosslinked tetrapeptide (A2pm->D-ala) & tetrapeptide corsslinked tetrapeptide (A2pm->D-ala)) (middle of chain) -> Three disacharide linked murein units (tetrapeptide crosslinked tetrapeptide (A2pm->D-ala), one uncrosslinked tetrapaptide) (middle of chain) in the periplasm. Murein D,D-endopeptidase (murein4px4px4p) (periplasm), encoded by dacB [WP_079684391_1].
- Three disacharide linked murein units (tetrapeptide crosslinked tetrapeptide (A2pm->D-ala), one uncrosslinked tetrapaptide) (middle of chain) -> N-Acetyl-D-glucosamine(anhydrous)N-Acetylmuramyl-tetrapeptide + Two disacharide linked murein units, tetrapeptide corsslinked tetrapeptide (A2pm->D-ala) (middle of chain) in the periplasm. Murein lytic transglycosylase (murein4px4p4p) (periplasm), encoded by B5X57_RS04760 [WP_079682645_1] or WP_079683195.1.
- N-Acetyl-D-glucosamine(anhydrous)N-Acetylmuramyl-tetrapeptide + H2O -> L-alanine-D-glutamate-meso-2,6-diaminoheptanedioate-D-alanine + N-Acetyl-D-glucosamine(anhydrous)N-Acetylmuramic acid in the periplasm. N-Acetyl-D-glucosamine(anhydrous)N-Acetylmuramyl-tetrapeptide amidase (periplasm), encoded by B5X57_RS00605 [WP_079681900_1].
- N-Acetyl-D-glucosamine(anhydrous)N-Acetylmuramic acid [periplasm] + H+ [periplasm] -> N-Acetyl-D-glucosamine(anhydrous)N-Acetylmuramic acid [cytosol] + H+ [cytosol]. GlcNAc-anhMurNAc transport in via proton symport (periplasm), no gene assigned.
- N-Acetyl-D-glucosamine(anhydrous)N-Acetylmuramic acid + H2O -> N-Acetyl-D-glucosamine + 1,6-anhydrous-N-Acetylmuramate in the cytosol. N-Acetyl-D-glucosamine(anhydrous)N-Acetylmuramyl beta -1,4-N-acetylglucosaminidase, no gene assigned.
- N-Acetyl-D-glucosamine + ATP -> N-Acetyl-D-glucosamine 6-phosphate + ADP + H+ in the cytosol. N-acetylglucosamine kinase (EC 2.7.1.59), no gene assigned.
- 1,6-anhydrous-N-Acetylmuramate + ATP + H2O -> N-acetylmuramate 6-phosphate + ADP + H+ in the cytosol. 1,6-anhydrous-N-Acetylmuramate kinase, no gene assigned.
- N-Acetyl-D-glucosamine(anhydrous)N-Acetylmuramyl-tetrapeptide + H2O -> D-Alanine + N-Acetyl-D-glucosamine(anhydrous)N-Acetylmuramyl-tripeptide in the periplasm. N-Acetyl-D-glucosamine(anhydrous)N-Acetylmuramyl-tetrapeptide L,D-carboxypeptidase (periplasmic), no gene assigned.
- N-Acetyl-D-glucosamine(anhydrous)N-Acetylmuramyl-tripeptide + H2O -> L-alanine-D-glutamate-meso-2,6-diaminoheptanedioate + N-Acetyl-D-glucosamine(anhydrous)N-Acetylmuramic acid in the periplasm. N-Acetyl-D-glucosamine(anhydrous)N-Acetylmuramyl-tripeptide amidase (periplasm), encoded by B5X57_RS00605 [WP_079681900_1].
- H2O + Two disacharide linked murein units, tetrapeptide corsslinked tetrapeptide (A2pm->D-ala) (middle of chain) -> Two linked disacharide tetrapeptide murein units (uncrosslinked, middle of chain) in the periplasm. Murein D,D-endopeptidase (murein4px4p) (periplasm), encoded by dacB [WP_079684391_1].
- Two linked disacharide tetrapeptide murein units (uncrosslinked, middle of chain) -> 2 N-Acetyl-D-glucosamine(anhydrous)N-Acetylmuramyl-tetrapeptide in the periplasm. Murein lytic transglycosylase (murein4p4p) (periplasm), encoded by B5X57_RS04760 [WP_079682645_1] or WP_079683195.1.
- H2O + Two disacharide linked murein units, tripeptide crosslinked tripeptide (A2pm->A2pm) (middle of chain) -> Two linked disacharide tripeptide murein units (uncrosslinked, middle of chain) in the periplasm. Murein L,D-endopeptidase (murein3px3p) (periplasm), encoded by B5X57_RS00345 [WP_079682060_1] or B5X57_RS04740 [WP_079682641_1] or B5X57_RS10455 [WP_079683640_1] or sppA [WP_079683796_1] or B5X57_RS14070 [WP_079684298_1] or B5X57_RS15005 [WP_079684466_1].
- Two linked disacharide tripeptide murein units (uncrosslinked, middle of chain) -> 2 N-Acetyl-D-glucosamine(anhydrous)N-Acetylmuramyl-tripeptide in the periplasm. Murein lytic transglycosylase (murein3p3p) (periplasm), encoded by B5X57_RS04760 [WP_079682645_1] or WP_079683195.1.
- H2O + Two disacharide linked murein units, pentapeptide corsslinked tripeptide (A2pm->A2pm) (middle of chain) -> Two linked disacharide pentapeptide and tripeptide murein units (uncrosslinked, middle of chain) in the periplasm. Murein L,D-endopeptidase (murein5px3p) (periplasm), encoded by B5X57_RS00345 [WP_079682060_1] or B5X57_RS04740 [WP_079682641_1] or B5X57_RS10455 [WP_079683640_1] or sppA [WP_079683796_1] or B5X57_RS14070 [WP_079684298_1] or B5X57_RS15005 [WP_079684466_1].
- Two linked disacharide tetrapeptide and tripeptide murein units (uncrosslinked, middle of chain) -> N-Acetyl-D-glucosamine(anhydrous)N-Acetylmuramyl-tripeptide + N-Acetyl-D-glucosamine(anhydrous)N-Acetylmuramyl-tetrapeptide in the periplasm. Murein lytic transglycosylase (murein4p3p) (periplasm), encoded by B5X57_RS04760 [WP_079682645_1] or WP_079683195.1.